NAD(+) biosynthesis in Pseudidiomarina salinarum

Class: Cofactor biosynthesis. Proteins placed by automatic annotation (unreviewed entries).

Sub-pathway: iminoaspartate from L-aspartate (oxidase route)
Step 1 of 1: L-aspartate oxidase (EC 1.4.3.16). Genes: IDSA_03310 (A0A094JGQ2)
  L-aspartate + O2 = iminosuccinate + H2O2 [RHEA:25876]

Sub-pathway: quinolinate from L-kynurenine
Step 2 of 3: kynureninase (EC 3.7.1.3). Genes: kynU (IDSA_10185, A0A094ITH6)
  3-hydroxy-L-kynurenine + H2O = 3-hydroxyanthranilate + L-alanine + H(+) [RHEA:25143]
  L-kynurenine + H2O = anthranilate + L-alanine + H(+) [RHEA:16813]

Sub-pathway: quinolinate from iminoaspartate
Step 1 of 1: quinolinate synthase (EC 2.5.1.72). Genes: nadA (IDSA_01525, A0A094JFU7)
  iminosuccinate + dihydroxyacetone phosphate = quinolinate + phosphate + 2 H2O + H(+) [RHEA:25888]

Sub-pathway: nicotinate D-ribonucleotide from quinolinate
Step 1 of 1: nicotinate-nucleotide diphosphorylase (carboxylating) (EC 2.4.2.19). Genes: IDSA_00495 (A0A094IU92)
  nicotinate beta-D-ribonucleotide + CO2 + diphosphate = quinolinate + 5-phospho-alpha-D-ribose 1-diphosphate + 2 H(+) [RHEA:12733]

Sub-pathway: deamido-NAD(+) from nicotinate D-ribonucleotide
Step 1 of 1: nicotinate-nucleotide adenylyltransferase (EC 2.7.7.18). Genes: nadD (IDSA_02240, A0A094IV43)
  nicotinate beta-D-ribonucleotide + ATP + H(+) = deamido-NAD(+) + diphosphate [RHEA:22860]

Sub-pathway: NAD(+) from deamido-NAD(+) (L-Gln route)
Step 1 of 1: NAD(+) synthase (glutamine-hydrolyzing) (EC 6.3.5.1). Genes: nadE (IDSA_11560, A0A094IR76)
  deamido-NAD(+) + L-glutamine + ATP + H2O = L-glutamate + AMP + diphosphate + NAD(+) + H(+) [RHEA:24384]
